Organism: Erigeron canadensis
Source: MapMan bin assignment (PLAZA 5.0)

Genes assigned to this bin (1):
- ECA248G0679

MapMan bin: Multi-process regulation > Programmed Cell Death (PCD) system > PCD regulatory factor (PDCD5)
Identifier: 27.2.8
Parent bin: Multi-process regulation > Programmed Cell Death (PCD) system
